# Flagellar assembly - Xanthomonas sacchari
KEGG pathway xsa02040
Organism: Xanthomonas sacchari (Prokaryotes > Bacteria > other Gammaproteobacteria > Xanthomonas)
Genes are placed on KEGG's reference pathway by orthology. The organism may not use every step.
Class: Cellular Processes > Cell motility

## Genes
  SB85_01760: flagellar hook-basal body protein [K02408]
  fliF (SB85_01755): flagellar MS-ring protein [K02409]
  SB85_01750: flagellar motor switch protein FliG [K02410]
  SB85_01745: flagellar assembly protein FliH [K02411]
  SB85_01735: flagellar export protein FliJ [K02413]
  SB85_01725: flagellar basal body protein FliL [K02415]
  SB85_01715: flagellar biosynthesis protein flip [K02419]
  SB85_01705: flagellar biosynthesis protein FliR [K02421]
  flgA (SB85_01925): flagellar basal body P-ring biosynthesis protein FlgA [K02386]
  flgB (SB85_01915): flagellar basal body rod protein FlgB [K02387]
  SB85_01910: flagellar basal body rod protein FlgC [K02388]
  flgD (SB85_01905): flagellar basal body rod modification protein [K02389]
  SB85_01900: flagellar hook protein FlgE [K02390]
  SB85_01895: flagellar basal body rod protein FlgF [K02391]
  flgG (SB85_01890): flagellar basal body rod protein FlgG [K02392]
  flgH (SB85_01885): flagellar basal body L-ring protein [K02393]
  flgK (SB85_01870): flagellar hook protein FlgK [K02396]
  SB85_01850: flagellin [K02406]
  SB85_01855: flagellin [K02406]
  SB85_01860: flagellin [K02406]
  SB85_01845: flagellar protein [K02407]
  SB85_01840: flagellar biosynthesis protein FliS [K02422]
  motC (SB85_01650): flagellar motor protein [K02556]
  SB85_10260: flagellar motor protein MotA [K02556]
  SB85_10265: flagellar motor protein MotB [K02557]
  SB85_01930: flagellar protein [K02398]
  SB85_16075: RNA polymerase subunit sigma-70 [K03086]
  SB85_01810: Fis family transcriptional regulator [K10941]
  SB85_01820: RNA polymerase sigma54 factor [K03092]
  SB85_19460: RNA polymerase sigma54 factor [K03092]
  fliA (SB85_01670): flagellar biosynthesis sigma factor [K02405]
